Propanoate metabolism - Alysiella filiformis
KEGG pathway aff00640
Organism: Alysiella filiformis (Prokaryotes > Bacteria > Betaproteobacteria > Alysiella)
Genes are placed on KEGG's reference pathway by orthology. The organism may not use every step.
Class: Metabolism > Carbohydrate metabolism

Methylcitrate cycle (module M00982, complete in this genome)
(1) Oxaloacetate + Propanoyl-CoA <=> 2-Methylcitrate. 2-Methylcitrate + CoA <=> Propanoyl-CoA + Oxaloacetate + H2O (R00931, EC 2.3.3.5). Catalysed by 2-methylcitrate synthase: prpC (H3L97_00815).
(2) 2-Methylcitrate => 2-Methyl-trans-aconitate. 2-Methylcitrate <=> 2-Methyl-trans-aconitate + H2O (R11263, EC 4.2.1.117). Catalysed by 2-methylcitrate dehydratase (2-methyl-trans-aconitate forming): acnD (H3L97_00765).
(3) 2-Methyl-trans-aconitate <=> (Z)-But-2-ene-1,2,3-tricarboxylate (R11264, EC 5.3.3.-). Catalysed by 2-methylaconitate isomerase: prpF (H3L97_00840).
(4) (Z)-But-2-ene-1,2,3-tricarboxylate <=> (2S,3R)-3-Hydroxybutane-1,2,3-tricarboxylate. (2S,3R)-3-Hydroxybutane-1,2,3-tricarboxylate <=> (Z)-But-2-ene-1,2,3-tricarboxylate + H2O (R04425, EC 4.2.1.99). Catalysed by aconitate hydratase 2 / 2-methylisocitrate dehydratase: acnB (H3L97_08150).
(5) (2S,3R)-3-Hydroxybutane-1,2,3-tricarboxylate <=> Succinate. (2S,3R)-3-Hydroxybutane-1,2,3-tricarboxylate <=> Pyruvate + Succinate (R00409, EC 4.1.3.30). Catalysed by methylisocitrate lyase: prpB (H3L97_00830).
(6) Succinate => Fumarate. Quinone + Succinate <=> Hydroquinone + Fumarate (R02164, EC 1.3.5.1). Catalysed by succinate dehydrogenase flavoprotein subunit: sdhA (H3L97_09510); succinate dehydrogenase iron-sulfur subunit: H3L97_09515; succinate dehydrogenase cytochrome b subunit: sdhC (H3L97_09500); succinate dehydrogenase membrane anchor subunit: sdhD (H3L97_09505).
(7) Fumarate => (S)-Malate. (S)-Malate <=> Fumarate + H2O (R01082, EC 4.2.1.2). Catalysed by fumarate hydratase, class II: fumC (H3L97_02180).
(8) (S)-Malate => Oxaloacetate. (S)-Malate + Quinone <=> Oxaloacetate + Hydroquinone (R00361, EC 1.1.5.4). Catalysed by malate dehydrogenase (quinone): mqo (H3L97_08015).

Further reactions
  Propanoyl phosphate <=> Propanoyl-CoA. Propanoyl-CoA + Orthophosphate <=> Propanoyl phosphate + CoA (R00921, EC 2.3.1.8). Catalysed by phosphate acetyltransferase: pta (H3L97_09075).
  Enzyme N6-(dihydrolipoyl)lysine => Enzyme N6-(lipoyl)lysine. Enzyme N6-(dihydrolipoyl)lysine + NAD+ <=> Enzyme N6-(lipoyl)lysine + NADH + H+ (R07618, EC 1.8.1.4). Catalysed by dihydrolipoyl dehydrogenase: lpdA (H3L97_01485), lpdA (H3L97_08110), H3L97_11210.
  Propanoate <=> Propanoyl phosphate. ATP + Propanoate <=> ADP + Propanoyl phosphate (R01353, EC 2.7.2.1). Catalysed by acetate kinase: H3L97_08245.
  Acetyl-CoA => Malonyl-CoA. ATP + Acetyl-CoA + HCO3- <=> ADP + Orthophosphate + Malonyl-CoA (R00742, EC 6.4.1.2). Catalysed by acetyl-CoA carboxylase, biotin carboxylase subunit: accC (H3L97_06385); acetyl-CoA carboxylase carboxyl transferase subunit alpha: H3L97_07980; acetyl-CoA carboxylase carboxyl transferase subunit beta: H3L97_07520; acetyl-CoA carboxylase biotin carboxyl carrier protein: H3L97_06400.
  2-Hydroxybutanoic acid <=> 2-Oxobutanoate. 2-Hydroxybutanoic acid + NAD+ <=> 2-Oxobutanoate + NADH + H+ (R01000, EC 1.1.1.27). Catalysed by L-lactate dehydrogenase: H3L97_02395.

Modules complete in this genome
  Methylcitrate cycle (M00982)
